L-cysteine biosynthesis in Streptomyces sparsogenes DSM 40356

Class: Amino-acid biosynthesis. Proteins placed by automatic annotation (unreviewed entries).

Sub-pathway: L-cysteine from L-homocysteine and L-serine
Step 1 of 2: cystathionine beta-synthase (EC 4.2.1.22). Genes: SPAR_40717 (A0A1R1S5R3)
  L-homocysteine + L-serine = L,L-cystathionine + H2O [RHEA:10112]
